MapMan bin: RNA biosynthesis > DNA-dependent RNA polymerase (Pol) complexes > Pol I-V shared regulatory components > subunit 11
Species: Glycine max
Database: MapMan bin assignment (PLAZA 5.0)
Identifier: 15.1.6.9
Parent bin: RNA biosynthesis > DNA-dependent RNA polymerase (Pol) complexes > Pol I-V shared regulatory components

Genes assigned to this bin (5):
LOC100500695, LOC100527865, LOC100807892, LOC100784219, LOC100804393
